AGORA2 Haemophilus parahaemolyticus HK385: Cholesterol metabolism
Organism: Haemophilus parahaemolyticus HK385
4 reactions and 3 genes.
Reactions are grouped by the subsystem they have in other AGORA2 strains.

- Dimethylallyl diphosphate + Isopentenyl diphosphate => Geranyl diphosphate + Diphosphate in the cytoplasm. Dimethylallyltranstransferase (EC 2.5.1.1), encoded by unknown genes and HMPREF1050_RS02520 and HMPREF1050_RS00215.
- Geranyl diphosphate + Isopentenyl diphosphate => Farnesyl diphosphate + Diphosphate in the cytoplasm. Geranyltranstransferase (EC 2.5.1.10), encoded by HMPREF1050_RS00215 and unknown genes and HMPREF1050_RS02520.
- Farnesyl diphosphate + Isopentenyl diphosphate => 2-trans,6-trans,10-trans-geranylgeranyl diphosphate(3-) + Diphosphate in the cytoplasm. Farnesyltranstransferase (EC 2.5.1.29), encoded by HMPREF1050_RS00215.
- Farnesyl diphosphate + Isopentenyl diphosphate => Diphosphate + trans,trans,cis-Geranylgeranyl diphosphate in the cytoplasm. Farnesyltranstransferase (Trans, Trans, Cis-Geranylgeranyl Diphosphate-Generating) (EC 2.5.1.-), encoded by HMPREF1050_RS04005.